Organism: Tritonibacter litoralis. Proteins placed by automatic annotation (unreviewed entries).

Sub-pathway: L-threonine from L-aspartate
Step 1 of 5: aspartate kinase (EC 2.7.2.4). Genes: GFB49_05215 (A0A843YEG0)
  L-aspartate + ATP = 4-phospho-L-aspartate + ADP [RHEA:23776]
Step 2 of 5: aspartate-semialdehyde dehydrogenase (EC 1.2.1.11). Genes: asd (GFB49_09065, A0A843YBC4)
  L-aspartate 4-semialdehyde + phosphate + NADP(+) = 4-phospho-L-aspartate + NADPH + H(+) [RHEA:24284]
Step 5 of 5: threonine synthase (EC 4.2.3.1). Genes: GFB49_13245 (A0A843YL65)
  O-phospho-L-homoserine + H2O = L-threonine + phosphate [RHEA:10840]

Not placed at a step:
Other members. Genes: GFB49_10515 (A0A843YJL5)

Pathway: L-threonine biosynthesis (amino-acid biosynthesis) in Tritonibacter litoralis.
